Lipid metabolism > fatty acid biosynthesis > mitochondrial fatty acid synthase (mtFAS) system > malonyl-CoA:ACP transacylase (MCAT)
Pisum sativum, MapMan bin assignment (PLAZA 5.0)

Identifier: 5.1.5.4
Parent bin: Lipid metabolism > fatty acid biosynthesis > mitochondrial fatty acid synthase (mtFAS) system

Genes assigned to this bin (1):
- Psat5g153440
